Organism: Varanus komodoensis. Proteins placed by automatic annotation (unreviewed entries).

Sub-pathway: pyridoxine 5'-phosphate from D-erythrose 4-phosphate
Step 3 of 5: phosphoserine transaminase (EC 2.6.1.52). Genes: PSAT1 (A0A8D2L0M8)
  O-phospho-L-serine + 2-oxoglutarate = 3-phosphooxypyruvate + L-glutamate [RHEA:14329]

Pathway: pyridoxine 5'-phosphate biosynthesis (cofactor biosynthesis) in Varanus komodoensis.
